Organism: Ostreococcus lucimarinus
Source: MapMan bin assignment (Mercator4 X4, Ensembl Plants 39)

Genes assigned to this bin (1):
- OSTLU_6074 (predicted protein)

MapMan bin: Cell cycle > mitosis and meiosis > metaphase to anaphase transition > Anaphase-Promoting Complex/Cyclosome (APC/C)-dependent ubiquitination > APC/C E3 ubiquitin ligase complex > catalytic core subcomplex > APC10 component
Identifier: 13.3.4.1.1.3.2
Parent bin: Cell cycle > mitosis and meiosis > metaphase to anaphase transition > Anaphase-Promoting Complex/Cyclosome (APC/C)-dependent ubiquitination > APC/C E3 ubiquitin ligase complex > catalytic core subcomplex
